Malonyl-CoA biosynthesis in Solihabitans fulvus

Class: Lipid metabolism. Proteins placed by automatic annotation (unreviewed entries).

Sub-pathway: malonyl-CoA from acetyl-CoA
Step 1 of 1: acetyl-CoA carboxytransferase (EC 2.1.3.15). Genes: accD (F0L68_38050, A0A5B2WJY3), accA (F0L68_12390, A0A5B2XG40)
  N(6)-carboxybiotinyl-L-lysyl-[protein] + acetyl-CoA = N(6)-biotinyl-L-lysyl-[protein] + malonyl-CoA [RHEA:54728]
